PlantSEED subsystem: Fructan degradation

Organism: Volvox carteri. PlantSEED functional roles with their genes and reactions; genes were assigned by protein similarity to curated Arabidopsis enzymes.

Beta-fructofuranosidase, fructan exohydrolase (EC 3.2.1.80)
  genes: Vocar20013968m, Vocar20014198m
  H2O + 1F-beta-D-Fructosylsucrose => Sucrose + beta-D-Fructose

Class: Carbohydrates

MetaCyc pathways covered: fructan degradation